EMBL GEMs Carboxydocella sporoproducens DSM 16521: Inorganic Ion Transport and Metabolism
Organism: Carboxydocella sporoproducens DSM 16521
33 reactions and 11 genes.
The model file names no subsystems; reactions are grouped by the subsystem or pathway that their identifiers have in BiGG, VMH, KEGG or MetaCyc, so a group may be only a fragment of its pathway.

1. Arsenate reductase (ASR), EC 1.20.4.1
   Arsenate + 2 Reduced glutathione → Arsenite + Oxidized glutathione + H2O  (cytosol)

2. Calcium (Ca+2) transport out via proton antiport (periplasm) (CA2t3pp)
   Calcium [cytosol] + H+ [periplasm] → H+ [cytosol] + Calcium [periplasm]
   Genes: WP_078666078.1

3. Calcium / sodium antiporter (1:1) (CAt6pp)
   Calcium [cytosol] + Sodium [periplasm] ⇌ Sodium [cytosol] + Calcium [periplasm]
   Genes: WP_078664301.1

4. Chloride transport out via proton antiport (2:1) (periplasm) (CLt3_2pp)
   H+ [cytosol] + 2 Chloride [periplasm] → 2 Chloride [cytosol] + H+ [periplasm]

5. Cuprous Oxidase (Cu+1) (CU1Opp), EC 1.16.3
   4 Cu+ + 4 H+ + O2 → 4 Cu2+ + 2 H2O  (periplasm)
   Genes: WP_078665345.1

6. Copper transport in via permease (no H+) (CU2tpp)
   Cu2+ [periplasm] → Cu2+ [cytosol]
   Genes: WP_078666613.1

7. Fe-enterobactin transport via ABC system (periplasm) (FEENTERabcpp), EC 3.6.3.34
   ATP [cytosol] + H2O [cytosol] + Fe-enterobactin [periplasm] → ADP [cytosol] + Fe-enterobactin [cytosol] + H+ [cytosol] + Phosphate [cytosol]

8. Fe-enterobactin reduction (Fe(III)-unloading) (FEENTERR1)
   FADH2 + 2 Fe-enterobactin → 2 Enterochelin + FAD + 2 Fe2+ + 2 H+  (cytosol)

9. Iron (Fe+2) transport out via proton antiport (periplasm) (FE2t3pp)
   Fe2+ [cytosol] + H+ [periplasm] → H+ [cytosol] + Fe2+ [periplasm]
   Genes: WP_078665352.1

10. Iron (II) transport via ABC system (periplasm) (FE2abcpp)
   ATP [cytosol] + H2O [cytosol] + Fe2+ [periplasm] → ADP [cytosol] + Fe2+ [cytosol] + H+ [cytosol] + Phosphate [cytosol]
   Genes: WP_078664182.1 or WP_078665404.1

11. Iron (+2) transport in via permease (no H+) (FE2tpp)
   Fe2+ [periplasm] → Fe2+ [cytosol]
   Genes: WP_078666613.1

12. Ferroxidase (FEROpp), EC 1.16.3.1
   4 Fe2+ + 4 H+ + O2 → 4 Fe3+ + 2 H2O  (periplasm)
   Genes: WP_078665345.1

13. Enterochelin transport (secretion periplasm) (FEENTERtex)
   Enterochelin [periplasm] + H+ [periplasm] → H+ [cytosol] + Enterochelin [extracellular space]

14. Potassium transport out via proton antiport (periplasm) (Kt3pp)
   Potassium [cytosol] + H+ [periplasm] → H+ [cytosol] + Potassium [periplasm]
   Genes: WP_078664499.1

15. Magnesium (Mg+2) ABC transporter (ubtake, periplasm) (MG2uabcpp), EC 3.6.3.2
   ATP [cytosol] + H2O [cytosol] + Magnesium [periplasm] → ADP [cytosol] + H+ [cytosol] + Magnesium [cytosol] + Phosphate [cytosol]
   Genes: WP_078664504.1

16. Molybdate transport via ABC system (periplasm) (MOBDabcpp), EC 3.6.3.29
   ATP [cytosol] + H2O [cytosol] + Molybdate [periplasm] → ADP [cytosol] + H+ [cytosol] + Molybdate [cytosol] + Phosphate [cytosol]

17. Ammonia reversible transport (periplasm) (NH4tpp)
   Ammonium [periplasm] ⇌ Ammonium [cytosol]
   Genes: none (spontaneous)

18. Nickle (Ni+2) transport out via proton antiport (periplasm) (NI2t3pp)
   Nickel [cytosol] + H+ [periplasm] → H+ [cytosol] + Nickel [periplasm]
   Genes: WP_078665352.1

19. O2 transport via diffusion (periplasm) (O2tpp)
   O2 [periplasm] ⇌ O2 [cytosol]
   Genes: none (spontaneous)

20. Phosphate reversible transport via symport (periplasm) (PIt2rpp)
   H+ [periplasm] + Phosphate [periplasm] ⇌ H+ [cytosol] + Phosphate [cytosol]
   Genes: WP_078665156.1

21. Salmochelin S4 Fe III transport via ABC system periplasm (SALCHS4FEabcpp)
   ATP [cytosol] + H2O [cytosol] + Salmochelin-S4-Fe-III [periplasm] → ADP [cytosol] + H+ [cytosol] + Phosphate [cytosol] + Salmochelin-S4-Fe-III [cytosol]

22. Salmochelin S4 Fe III reduction Fe III unloading (SALCHS4FER1)
   FADH2 + 2 Salmochelin-S4-Fe-III → FAD + 2 Fe2+ + 2 H+ + 2 Salmochelin-S4  (cytosol)

23. Salmochelin S4 transport secretion periplasm (SALCHS4tex)
   H+ [periplasm] + Salmochelin-S4 [periplasm] → H+ [cytosol] + Salmochelin-S4 [extracellular space]

24. Sulfate transport via ABC system (periplasm) (SULabcpp), EC 3.6.3.25
   ATP [cytosol] + H2O [cytosol] + Sulfate [periplasm] → ADP [cytosol] + H+ [cytosol] + Phosphate [cytosol] + Sulfate [cytosol]

25. Cadmium (Cd+2) transport out via proton antiport (periplasm) (CD2t3pp)
   Cadmium [cytosol] + H+ [periplasm] → H+ [cytosol] + Cadmium [periplasm]
   Genes: WP_078665352.1

26. Cadmium (+2) transport in via permease (no H+) (CD2tpp)
   Cadmium [periplasm] → Cadmium [cytosol]
   Genes: WP_078666613.1

27. Cobalt (Co+2) transport out via proton antiport (periplasm) (COBALT2t3pp)
   Co2+ [cytosol] + H+ [periplasm] → H+ [cytosol] + Co2+ [periplasm]
   Genes: WP_078665352.1

28. Cobalt transport in via permease (no H+) (COBALT2tpp)
   Co2+ [periplasm] → Co2+ [cytosol]
   Genes: WP_078666613.1

29. Manganese (Mn+2) transport out via proton antiport (periplasm) (MN2t3pp)
   Mn2+ [cytosol] + H+ [periplasm] → H+ [cytosol] + Mn2+ [periplasm]
   Genes: WP_078665352.1

30. Manganese transport in via permease (no H+) (MN2tpp)
   Mn2+ [periplasm] → Mn2+ [cytosol]
   Genes: WP_078666613.1

31. Zinc (Zn+2) ABC transporter, efflux (periplasm) (ZN2abcpp), EC 3.6.3.5
   ATP [cytosol] + H2O [cytosol] + Zinc [cytosol] → ADP [cytosol] + H+ [cytosol] + Phosphate [cytosol] + Zinc [periplasm]
   Genes: WP_078665775.1

32. Zinc transport in via permease (no H+) (ZN2tpp)
   Zinc [periplasm] → Zinc [cytosol]
   Genes: WP_078666613.1

33. Zinc (Zn+2) transport out via proton antiport (periplasm) (ZN2t3pp)
   Zinc [cytosol] + H+ [periplasm] → H+ [cytosol] + Zinc [periplasm]
   Genes: WP_078665352.1